Redox Metabolism in Brachybacterium nesterenkovii CIP104813
Subsystem of EMBL GEMs Brachybacterium nesterenkovii CIP104813, a genome-scale metabolic model of Brachybacterium nesterenkovii CIP104813. It holds 4 reactions and 8 genes.
The model file names no subsystems; reactions are grouped by the subsystem or pathway that their identifiers have in BiGG, VMH, KEGG or MetaCyc, so a group may be only a fragment of its pathway.

- Formaldehyde + H2O + Nicotinamide adenine dinucleotide -> Formate + 2 H+ + Nicotinamide adenine dinucleotide - reduced in the cytosol. Aldehyde dehydrogenase  formaldehyde  NAD (EC 1.2.1.46), encoded by WP_087102050.1 or WP_087102769.1 or WP_087104528.1.
- 2 H+ [cytosol] + Menaquinol 8 [cytosol] + 0.5 O2 [cytosol] -> H2O [cytosol] + Menaquinone 8 [cytosol] + 2 H+ [extracellular space]. CYTBD2, encoded by WP_087104513.1 and WP_087104514.1 and WP_087104542.1 and WP_087104543.1.
- Nicotinamide adenine dinucleotide phosphate + 2 Mycothiol (reduced) <-> H+ + Nicotinamide adenine dinucleotide phosphate - reduced + Mycothiol (oxidized - dimer) in the cytosol. MYCTR, encoded by WP_087101797.1.
- Oxidized glutathione + 2 Mycothiol (reduced) <-> 2 Reduced glutathione + Mycothiol (oxidized - dimer) in the cytosol. MYCTR2, encoded by WP_087101797.1.